# Cell cycle organisation > DNA replication > initiation > GINS DNA replication fork maintenance complex > component PSF3

Organism: Petunia axillaris
Source: MapMan bin assignment (PLAZA 5.0)

Genes assigned to this bin (2):
- Peaxi162Scf00205g01136
- Peaxi162Scf00451g00930

Identifier: 13.2.2.5.3
Parent bin: Cell cycle organisation > DNA replication > initiation > GINS DNA replication fork maintenance complex
